Organism: Utricularia gibba
Source: MapMan bin assignment (PLAZA 5.0)

Genes assigned to this bin (1):
- unitig_60.g25624

MapMan bin: Phytohormone action > ethylene > biosynthesis > 1-aminocyclopropane-1-carboxylate (ACC) synthase
Identifier: 11.5.1.1
Parent bin: Phytohormone action > ethylene > biosynthesis
